Solute transport > carrier-mediated transport > APC superfamily > NCS-1 family
Asparagus officinalis, MapMan bin assignment (PLAZA 5.0)

Identifier: 24.2.3.2
Parent bin: Solute transport > carrier-mediated transport > APC superfamily
Child terms with annotated genes: Solute transport > carrier-mediated transport > APC superfamily > NCS-1 family > nucleobase cation transporter (PLUTO) (2)

Solute transport > carrier-mediated transport > APC superfamily > NCS-1 family > nucleobase cation transporter (PLUTO) (2):
evm.TU.AsparagusV1_03.1753.V1.1, evm.TU.AsparagusV1_04.1275.V1.1
